# Glycosylphosphatidylinositol (GPI)-anchor biosynthesis - Numenius arquata (Eurasian curlew)
KEGG pathway narq00563
Organism: Numenius arquata (Eurasian curlew) (Eukaryotes > Animals > Birds > other Neoaves)
Projected from a reference pathway through KEGG orthologs, so not all of it need apply to this organism.
Only part of this genome's gene assignments is listed here.
Class: Metabolism > Glycan biosynthesis and metabolism

GPI-anchor remodeling (module M00983, complete in this genome)
1) C22970 => C22971. C22970 + H2O <=> C22971 + Hexadecanoic acid (R13398, EC 3.-.-.-). Catalysed by GPI inositol-deacylase: PGAP1 (141463122).
2) C22971 => C22963. C22971 + H2O <=> C22963 + Ethanolamine phosphate (R13399, EC 3.1.-.-). Catalysed by ethanolamine phosphate phosphodiesterase: MPPE1 (141463628).
3) C22963 => C22964. C22963 + H2O <=> C22964 + Unsaturated fatty acid (R13394, EC 3.1.1.-). Catalysed by post-GPI attachment to proteins factor 3: PGAP3 (141474774).
4) C22964 => C22965. C22964 + Stearoyl-CoA <=> C22965 + CoA (R13396, EC 2.3.1.-). Catalysed by post-GPI attachment to proteins factor 2: PGAP2 (141465199).

GPI-anchor biosynthesis, core oligosaccharide (module M00065, partly present)
1) 1-Phosphatidyl-D-myo-inositol => (GlcNAc)1 (Ino-P)1. UDP-N-acetyl-D-glucosamine + 1-Phosphatidyl-D-myo-inositol <=> UDP + G00143 (R05916, EC 2.4.1.198). Catalysed by phosphatidylinositol N-acetylglucosaminyltransferase subunit A: PIGA (141470198); phosphatidylinositol N-acetylglucosaminyltransferase subunit H: PIGH (141465498); phosphatidylinositol N-acetylglucosaminyltransferase subunit C: PIGC (141467782); phosphatidylinositol N-acetylglucosaminyltransferase subunit Q: PIGQ (141471847); phosphatidylinositol N-acetylglucosaminyltransferase subunit P: PIGP (141468095); dolichol phosphate-mannose biosynthesis regulatory protein: DPM2 (141473686); phosphatidylinositol N-acetylglucosaminyltransferase subunit Y: PIGY (141464822).
2) (GlcNAc)1 (Ino-P)1 => (GlcN)1 (Ino-P)1. G00143 + H2O <=> G00144 + Acetate (R05917, EC 3.5.1.89). Catalysed by N-acetylglucosaminylphosphatidylinositol deacetylase: PIGL (141473186).
3) (GlcN)1 (Ino-P)1 => (GlcN)1 (Ino(acyl)-P)1. Reaction R05918.
4) (GlcN)1 (Ino(acyl)-P)1 => (GlcN)1 (Ino(acyl)-P)1 (Man)1. Dolichyl phosphate D-mannose + G00145 <=> Dolichyl phosphate + G00146 (R05919, EC 2.4.1.-). Catalysed by GPI mannosyltransferase 1 subunit M: PIGM (141462408).
5) (GlcN)1 (Ino(acyl)-P)1 (Man)1 <=> (GlcN)1 (Ino(acyl)-P)1 (Man)2. G00146 + Dolichyl phosphate D-mannose <=> G13128 + Dolichyl phosphate (R12350, EC 2.4.1.-). Catalysed by GPI mannosyltransferase 2: PIGV (141474328).
6) (GlcN)1 (Ino(acyl)-P)1 (Man)2 <=> (GlcN)1 (Ino(acyl)-P)1 (Man)2 (EtN)1 (P)1. G13128 + Phosphatidylethanolamine <=> G00148 + 1,2-Diacyl-sn-glycerol (R12351, EC 2.7.-.-). Catalysed by GPI ethanolamine phosphate transferase 1: PIGN (141463691).
7) (GlcN)1 (Ino(acyl)-P)1 (Man)2 (EtN)1 (P)1 => (GlcN)1 (Ino(acyl)-P)1 (Man)3 (EtN)1 (P)1. Dolichyl phosphate D-mannose + G00148 <=> Dolichyl phosphate + G00149 (R05922, EC 2.4.1.-). Catalysed by GPI mannosyltransferase 3: PIGB (141470491).
8) (GlcN)1 (Ino(acyl)-P)1 (Man)3 (EtN)1 (P)1 => (GlcN)1 (Ino(acyl)-P)1 (Man)3 (EtN)2 (P)2. Phosphatidylethanolamine + G00149 <=> 1,2-Diacyl-sn-glycerol + G13044 (R08107, EC 2.7.-.-). Catalysed by GPI ethanolamine phosphate transferase 2/3 subunit F: PIGF (141479455).
9) (GlcN)1 (Ino(acyl)-P)1 (Man)3 (EtN)2 (P)2 => (GlcN)1 (Ino(acyl)-P)1 (Man)3 (EtN)3 (P)3. Phosphatidylethanolamine + G13044 <=> 1,2-Diacyl-sn-glycerol + G13152 (R12702, EC 2.7.-.-). Catalysed by GPI ethanolamine phosphate transferase 2/3 subunit F: PIGF; ethanolamine phosphate transferase 2 subunit G: PIGG (141477090).

Further reactions
Dolichyl phosphate D-mannose + (GlcN)1 (Ino(acyl)-P)1 (Man)3 (EtN)1 (P)1 => (GlcN)1 (Ino(acyl)-P)1 (Man)4 (EtN)1 (P)1. Dolichyl phosphate D-mannose + G00149 <=> Dolichyl phosphate + G00140 (R07129, EC 2.4.1.-). Catalysed by GPI mannosyltransferase 4: PIGZ (141468676).
(GlcN)1 (Ino(acyl)-P)1 (Man)4 (EtN)1 (P)1 + Phosphatidylethanolamine => (GlcN)1 (Ino(acyl)-P)1 (Man)4 (EtN)2 (P)2. Phosphatidylethanolamine + G00140 <=> 1,2-Diacyl-sn-glycerol + G00141 (R05923, EC 2.7.-.-). Catalysed by GPI ethanolamine phosphate transferase 2/3 subunit F: PIGF.
(GlcN)1 (Ino(acyl)-P)1 (Man)4 (EtN)2 (P)2 + Phosphatidylethanolamine => (GlcN)1 (Ino(acyl)-P)1 (Man)4 (EtN)3 (P)3. Phosphatidylethanolamine + G00141 <=> 1,2-Diacyl-sn-glycerol + G00151 (R05924, EC 2.7.-.-). Catalysed by GPI ethanolamine phosphate transferase 2/3 subunit F: PIGF; ethanolamine phosphate transferase 2 subunit G: PIGG.
C22972 => Hexadecanoic acid + C22966. C22972 + H2O <=> C22966 + Hexadecanoic acid (R12687, EC 3.-.-.-). Catalysed by GPI inositol-deacylase: PGAP1.
C22966 => C22967. C22966 + H2O <=> C22967 + Unsaturated fatty acid (R13395, EC 3.1.1.-). Catalysed by post-GPI attachment to proteins factor 3: PGAP3.
(GlcN)1 (Man)3 (EtN)2 (P)2 (protein)1 (Ino-P)1 => (GalNAc)1 (GlcN)1 (Man)3 (EtN)2 (P)2 (protein)1 (Ino-P)1. UDP-N-acetyl-D-galactosamine + G13046 <=> UDP + G13350 (R13390). Catalysed by post-GPI attachment to proteins factor 4: PGAP4 (141477516).

Other genes on the map
GPAA1 (141463277): GPI-anchor transamidase subunit GAA1 [K05289]
PIGK (141467453): GPI-anchor transamidase subunit K [K05290]
PIGS (141473239): GPI-anchor transamidase subunit S [K05291]
PIGT (141470856): GPI-anchor transamidase subunit T [K05292]
PIGU (141470709): GPI-anchor transamidase subunit U [K05293]

Modules complete in this genome
GPI-anchor remodeling (M00983)
